Solute transport > channels > copper cation channel (COPT)
Malus domestica, MapMan bin assignment (PLAZA 5.0)

Identifier: 24.3.12
Parent bin: Solute transport > channels

Genes assigned to this bin (12):
MD11G1090600, MD08G1045600, MD07G1250000, MD04G1140400, MD04G1140500, MD15G1048000, MD12G1155900, MD12G1155800, MD10G1019100, MD03G1082600, MD12G1156000, MD08G1044900
